# Valine, leucine and isoleucine degradation - Cytobacillus sp. BC1816
KEGG pathway cyx00280
Organism: Cytobacillus sp. BC1816 (Prokaryotes > Bacteria > Bacilli > Cytobacillus)
Projected from a reference pathway through KEGG orthologs, so not all of it need apply to this organism.
Only part of this genome's gene assignments is listed here.
Class: Metabolism > Amino acid metabolism

Reactions
  Enzyme N6-(dihydrolipoyl)lysine => Enzyme N6-(lipoyl)lysine. Enzyme N6-(dihydrolipoyl)lysine + NAD+ <=> Enzyme N6-(lipoyl)lysine + NADH + H+ (R07618, EC 1.8.1.4). Catalysed by dihydrolipoyl dehydrogenase: lpdA (ACR42H_08785), lpdA (ACR42H_20090).
  (R)-Methylmalonyl-CoA <=> Succinyl-CoA (R00833, EC 5.4.99.2). Catalysed by methylmalonyl-CoA mutase: scpA (ACR42H_20065).
